Fatty acid synthesis in Bacteroides clarus ERR2221196
Subsystem of AGORA2 Bacteroides clarus ERR2221196, a genome-scale metabolic model of Bacteroides clarus ERR2221196, version 2.01. It holds 76 reactions and 12 genes.

1. 12-methyl-3-hydroxy-tetra-decanoyl-ACP hydro-lyase, EC 4.2.1.59
   12-methyl-3-hydroxy-tetra-decanoyl-ACP -> 12-methyl-trans-tetra-dec-2-enoyl-ACP + H2O  (cytosol)
   Genes: Bacteroides_clarus_ERR2221196.RAST.CDS.2961
   MetaNetX MNXR27651

2. 12-methyl-trans-tetra-dec-2-enoyl-ACPNAD+ oxidoreductase (A-specific), EC 1.3.1.9
   12-methyl-trans-tetra-dec-2-enoyl-ACP + H+ + NADH -> 12-methyl-tetra-decanoyl-ACP + NAD+  (cytosol)
   Genes: Bacteroides_clarus_ERR2221196.RAST.CDS.3260
   MetaNetX MNXR27711

3. 13-methyl-3-hydroxy-tetra-decanoyl-ACP hydro-lyase, EC 4.2.1.59
   13-methyl-3-hydroxy-tetra-decanoyl-ACP -> 13-methyl-trans-tetra-dec-2-enoyl-ACP + H2O  (cytosol)
   Genes: Bacteroides_clarus_ERR2221196.RAST.CDS.2961
   MetaNetX MNXR27676

4. 13-methyl-trans-tetra-dec-2-enoyl-ACPNAD+ oxidoreductase (A-specific), EC 1.3.1.9
   13-methyl-trans-tetra-dec-2-enoyl-ACP + H+ + NADH -> 13-methyl-tetra-decanoyl-ACP + NAD+  (cytosol)
   Genes: Bacteroides_clarus_ERR2221196.RAST.CDS.3260
   MetaNetX MNXR27717

5. 3-hydroxyacyl-[acyl-carrier-protein] dehydratase (n-C14:1), EC 4.2.1.59
   (R)-3-hydroxy-cis-myristol-7-eoyl-[acyl-carrier protein] -> H2O + trans-3-cis-7-myristoleoyl-[acyl-carrier protein]  (cytosol)
   Genes: Bacteroides_clarus_ERR2221196.RAST.CDS.2961

6. 3-hydroxyacyl-[acyl-carrier-protein] dehydratase (n-C18:1), EC 4.2.1.59
   (R)-3-hydroxy-cis-vacc-11-enoyl-[acyl-carrier protein] -> H2O + trans-3-cis-11-vacceoyl-[acyl-carrier protein]  (cytosol)
   Genes: Bacteroides_clarus_ERR2221196.RAST.CDS.2961

7. 6-methyl-3-hydroxy-octanoyl-ACP hydro-lyase, EC 4.2.1.59
   6-methyl-3-hydroxy-octanoyl-ACP -> 6-methyl-trans-oct-2-enoyl-ACP + H2O  (cytosol)
   Genes: Bacteroides_clarus_ERR2221196.RAST.CDS.2961
   MetaNetX MNXR27639

8. 6-methyl-trans-oct-2-enoyl-ACPNAD+ oxidoreductase (A-specific), EC 1.3.1.9
   6-methyl-trans-oct-2-enoyl-ACP + H+ + NADH -> 6-methyl-octanoyl-ACP + NAD+  (cytosol)
   Genes: Bacteroides_clarus_ERR2221196.RAST.CDS.3260
   MetaNetX MNXR27708

9. 7-methyl-3-hydroxy-octanoyl-ACP hydro-lyase, EC 4.2.1.59
   7-methyl-3-hydroxy-octanoyl-ACP -> 7-methyl-trans-oct-2-enoyl-ACP + H2O  (cytosol)
   Genes: Bacteroides_clarus_ERR2221196.RAST.CDS.2961
   MetaNetX MNXR27664

10. 7-methyl-trans-oct-2-enoyl-ACPNAD+ oxidoreductase (A-specific), EC 1.3.1.9
   7-methyl-trans-oct-2-enoyl-ACP + H+ + NADH -> 7-methyl-octanoyl-ACP + NAD+  (cytosol)
   Genes: Bacteroides_clarus_ERR2221196.RAST.CDS.3260
   MetaNetX MNXR27714

11. 9-methyl-3-hydroxy-decanoyl-ACP hydro-lyase, EC 4.2.1.59
   9-methyl-3-hydroxy-decanoyl-ACP -> 9-methyl-trans-dec-2-enoyl-ACP + H2O  (cytosol)
   Genes: Bacteroides_clarus_ERR2221196.RAST.CDS.2961
   MetaNetX MNXR27668

12. 9-methyl-trans-dec-2-enoyl-ACPNAD+ oxidoreductase (A-specific), EC 1.3.1.9
   9-methyl-trans-dec-2-enoyl-ACP + H+ + NADH -> 9-methyl-decanoyl-ACP + NAD+  (cytosol)
   Genes: Bacteroides_clarus_ERR2221196.RAST.CDS.3260
   MetaNetX MNXR27715

13. acyl-CoA dehydrogenase (hexanoyl-CoA), EC 1.3.99.3
   FAD + Hexanoyl-CoA (n-C6:0CoA) <-> FADH2 + trans-Hex-2-enoyl-CoA  (cytosol)
   Genes: Bacteroides_clarus_ERR2221196.RAST.CDS.916

14. acyl-CoA dehydrogenase (octanoyl-CoA), EC 1.3.3.6, 1.3.8.7, 1.3.8.8
   FAD + Octanoyl-CoA (n-C8:0CoA) <-> FADH2 + trans-Oct-2-enoyl-CoA  (cytosol)
   Genes: Bacteroides_clarus_ERR2221196.RAST.CDS.916

15. acyl-CoA dehydrogenase (decanoyl-CoA), EC 1.3.99.3
   Decanoyl-CoA (n-C10:0CoA) + FAD <-> trans-Dec-2-enoyl-CoA + FADH2  (cytosol)
   Genes: Bacteroides_clarus_ERR2221196.RAST.CDS.916

16. acyl-CoA dehydrogenase (dodecanoyl-CoA), EC 1.3.3.6, 1.3.8.7, 1.3.8.8
   Dodecanoyl-CoA (n-C12:0CoA) + FAD <-> trans-Dodec-2-enoyl-CoA + FADH2  (cytosol)
   Genes: Bacteroides_clarus_ERR2221196.RAST.CDS.916

17. enoyl-[acyl-carrier-protein] reductase (NADH) (n-C10:0), EC 1.3.1.9
   H+ + NADH + trans-Dec-2-enoyl-[acyl-carrier protein] -> Decanoyl-ACP (n-C10:0ACP) + NAD+  (cytosol)
   Genes: Bacteroides_clarus_ERR2221196.RAST.CDS.3260
   MetaNetX MNXR68768

18. 3-oxoacyl-[acyl-carrier-protein] synthase (n-C12:0), EC 2.3.1.41
   Decanoyl-ACP (n-C10:0ACP) + H+ + Malonyl-[acyl-carrier protein] -> 3-Oxododecanoyl-[acyl-carrier protein] + acyl carrier protein + CO2  (cytosol)
   Genes: Bacteroides_clarus_ERR2221196.RAST.CDS.651
   MetaNetX MNXR81381

19. 3-oxoacyl-[acyl-carrier-protein] reductase (n-C12:0), EC 1.1.1.100
   3-Oxododecanoyl-[acyl-carrier protein] + H+ + NADPH <-> (R)-3-Hydroxydodecanoyl-[acyl-carrier protein] + NADP+  (cytosol)
   Genes: Bacteroides_clarus_ERR2221196.RAST.CDS.392
   MetaNetX MNXR68184

20. 3-hydroxyacyl-[acyl-carrier-protein] dehydratase (n-C12:0), EC 4.2.1.59
   (R)-3-Hydroxydodecanoyl-[acyl-carrier protein] -> H2O + trans-Dodec-2-enoyl-[acyl-carrier protein]  (cytosol)
   Genes: Bacteroides_clarus_ERR2221196.RAST.CDS.2961
   MetaNetX MNXR68168

21. enoyl-[acyl-carrier-protein] reductase (NADH) (n-C12:0), EC 1.3.1.9
   H+ + NADH + trans-Dodec-2-enoyl-[acyl-carrier protein] -> Dodecanoyl-ACP (n-C12:0ACP) + NAD+  (cytosol)
   Genes: Bacteroides_clarus_ERR2221196.RAST.CDS.3260
   MetaNetX MNXR68770

22. 3-oxoacyl-[acyl-carrier-protein] synthase (n-C14:0), EC 2.3.1.41
   Dodecanoyl-ACP (n-C12:0ACP) + H+ + Malonyl-[acyl-carrier protein] -> 3-Oxotetradecanoyl-[acyl-carrier protein] + acyl carrier protein + CO2  (cytosol)
   Genes: Bacteroides_clarus_ERR2221196.RAST.CDS.651
   MetaNetX MNXR81382

23. 3-oxoacyl-[acyl-carrier-protein] reductase (n-C14:0), EC 1.1.1.100
   3-Oxotetradecanoyl-[acyl-carrier protein] + H+ + NADPH <-> (R)-3-Hydroxytetradecanoyl-[acyl-carrier protein] + NADP+  (cytosol)
   Genes: Bacteroides_clarus_ERR2221196.RAST.CDS.392
   MetaNetX MNXR68185

24. 3-hydroxyacyl-[acyl-carrier-protein] dehydratase (n-C14:0), EC 4.2.1.59
   (R)-3-Hydroxytetradecanoyl-[acyl-carrier protein] -> H2O + trans-Tetradec-2-enoyl-[acyl-carrier protein]  (cytosol)
   Genes: Bacteroides_clarus_ERR2221196.RAST.CDS.2961
   MetaNetX MNXR68170

25. enoyl-[acyl-carrier-protein] reductase (NADH) (n-C14:0), EC 1.3.1.9
   H+ + NADH + trans-Tetradec-2-enoyl-[acyl-carrier protein] -> Myristoyl-ACP (n-C14:0ACP) + NAD+  (cytosol)
   Genes: Bacteroides_clarus_ERR2221196.RAST.CDS.3260
   MetaNetX MNXR68773

26. 3-oxoacyl-[acyl-carrier-protein] synthase (n-C16:0), EC 2.3.1.41
   H+ + Malonyl-[acyl-carrier protein] + Myristoyl-ACP (n-C14:0ACP) -> 3-Oxohexadecanoyl-[acyl-carrier protein] + acyl carrier protein + CO2  (cytosol)
   Genes: Bacteroides_clarus_ERR2221196.RAST.CDS.651
   MetaNetX MNXR81383

27. 3-oxoacyl-[acyl-carrier-protein] reductase (n-C16:0), EC 1.1.1.100
   3-Oxohexadecanoyl-[acyl-carrier protein] + H+ + NADPH <-> R-3-hydroxypalmitoyl-[acyl-carrier protein] + NADP+  (cytosol)
   Genes: Bacteroides_clarus_ERR2221196.RAST.CDS.392
   MetaNetX MNXR68186

28. acyl-[acyl-carrier-protein] synthetase  (n-C14:1), EC 6.2.1.20
   acyl carrier protein + ATP + tetradecenoate (n-C14:1) -> AMP + Diphosphate + cis-tetradec-7-enoyl-[acyl-carrier protein] (n-C14:1)  (cytosol)
   Genes: Bacteroides_clarus_ERR2221196.RAST.CDS.650

29. acyl-[acyl-carrier-protein] synthetase  (n-C16:1)
   acyl carrier protein + ATP + Hexadecenoate (n-C16:1) -> AMP + cis-hexadec-9-enoyl-[acyl-carrier protein] (n-C16:1) + Diphosphate  (cytosol)
   Genes: Bacteroides_clarus_ERR2221196.RAST.CDS.650

30. acyl-[acyl-carrier-protein] synthetase  (n-C12:0), EC 6.2.1.20
   acyl carrier protein + ATP + laurate -> AMP + Dodecanoyl-ACP (n-C12:0ACP) + Diphosphate  (cytosol)
   Genes: Bacteroides_clarus_ERR2221196.RAST.CDS.650
   MetaNetX MNXR54932

31. acyl-[acyl-carrier-protein] synthetase  (n-C10:0), EC 6.2.1.20
   acyl carrier protein + ATP + Decanoate (n-C10:0) -> AMP + Decanoyl-ACP (n-C10:0ACP) + Diphosphate  (cytosol)
   Genes: Bacteroides_clarus_ERR2221196.RAST.CDS.650

32. 10-methyl-trans-undec-2-enoyl-ACPNAD+ oxidoreductase (A-specific), EC 1.3.1.9
   10-methyl-trans-undec-2-enoyl-ACP + H+ + NADH -> 10-methyl-undecanoyl-ACP + NAD+  (cytosol)
   Genes: Bacteroides_clarus_ERR2221196.RAST.CDS.3260
   MetaNetX MNXR27722

33. 10-methyl-trans-dodec-2-enoyl-ACPNAD+ oxidoreductase (A-specific), EC 1.3.1.9
   10-methyl-trans-dodec-2-enoyl-ACP + H+ + NADH -> 10-methyl-dodecanoyl-ACP + NAD+  (cytosol)
   Genes: Bacteroides_clarus_ERR2221196.RAST.CDS.3260
   MetaNetX MNXR27710

34. 11-methyl-trans-dodec-2-enoyl-ACPNAD+ oxidoreductase (A-specific), EC 1.3.1.9
   11-methyl-trans-dodec-2-enoyl-ACP + H+ + NADH -> 11-methyl-dodecanoyl-ACP + NAD+  (cytosol)
   Genes: Bacteroides_clarus_ERR2221196.RAST.CDS.3260
   MetaNetX MNXR27716

35. 12-methyl-trans-tridec-2-enoyl-ACPNAD+ oxidoreductase (A-specific), EC 1.3.1.9
   12-methyl-trans-tridec-2-enoyl-ACP + H+ + NADH -> 12-methyl-tridecanoyl-ACP + NAD+  (cytosol)
   Genes: Bacteroides_clarus_ERR2221196.RAST.CDS.3260
   MetaNetX MNXR27723

36. 14-methyl-trans-pentadec-2-enoyl-ACPNAD+ oxidoreductase (A-specific), EC 1.3.1.9
   14-methyl-trans-pentadec-2-enoyl-ACP + H+ + NADH -> 14-methyl-pentadecanoyl-ACP + NAD+  (cytosol)
   Genes: Bacteroides_clarus_ERR2221196.RAST.CDS.3260
   MetaNetX MNXR27724

37. 14-methyl-trans-hexa-dec-2-enoyl-ACPNAD+ oxidoreductase (A-specific), EC 1.3.1.9
   14-methyl-trans-hexa-dec-2-enoyl-ACP + H+ + NADH -> 14-methyl-hexa-decanoyl-ACP + NAD+  (cytosol)
   Genes: Bacteroides_clarus_ERR2221196.RAST.CDS.3260
   MetaNetX MNXR27712

38. 15-methyl-trans-hexa-dec-2-enoyl-ACPNAD+ oxidoreductase (A-specific), EC 1.3.1.9
   15-methyl-trans-hexa-dec-2-enoyl-ACP + H+ + NADH -> 15-methyl-hexa-decanoyl-ACP + NAD+  (cytosol)
   Genes: Bacteroides_clarus_ERR2221196.RAST.CDS.3260
   MetaNetX MNXR27718

39. enoyl-[acyl-carrier-protein] reductase (NADH) (n-C16:0), EC 1.3.1.9
   H+ + NADH + trans-Hexadec-2-enoyl-[acyl-carrier protein] -> NAD+ + Palmitoyl-ACP (n-C16:0ACP)  (cytosol)
   Genes: Bacteroides_clarus_ERR2221196.RAST.CDS.3260
   MetaNetX MNXR74372

40. 3-oxoacyl-[acyl-carrier-protein] synthase (n-C18:0), EC 2.3.1.41
   H+ + Malonyl-[acyl-carrier protein] + Palmitoyl-ACP (n-C16:0ACP) -> 3-Oxooctadecanoyl-[acyl-carrier protein] + acyl carrier protein + CO2  (cytosol)
   Genes: Bacteroides_clarus_ERR2221196.RAST.CDS.651
   MetaNetX MNXR79893

41. 3-oxoacyl-[acyl-carrier-protein] reductase (n-C18:0), EC 1.1.1.100
   3-Oxooctadecanoyl-[acyl-carrier protein] + H+ + NADPH <-> (R)-3-Hydroxyoctadecanoyl-[acyl-carrier protein] + NADP+  (cytosol)
   Genes: Bacteroides_clarus_ERR2221196.RAST.CDS.392 or Bacteroides_clarus_ERR2221196.RAST.CDS.879
   MetaNetX MNXR27735

42. 3-hydroxyacyl-[acyl-carrier-protein] dehydratase (n-C18:0), EC 4.2.1.59
   (R)-3-Hydroxyoctadecanoyl-[acyl-carrier protein] -> H2O + trans-octadec-2-enoyl-[acyl-carrier protein]  (cytosol)
   Genes: Bacteroides_clarus_ERR2221196.RAST.CDS.2961
   MetaNetX MNXR27736

43. enoyl-[acyl-carrier-protein] reductase (NADH) (n-C18:0), EC 1.3.1.9
   H+ + NADH + trans-octadec-2-enoyl-[acyl-carrier protein] -> NAD+ + Octadecanoyl-ACP (n-C18:0ACP)  (cytosol)
   Genes: Bacteroides_clarus_ERR2221196.RAST.CDS.3260
   MetaNetX MNXR27738

44. 4-methyl-trans-pent-2-enoyl-ACPNAD+ oxidoreductase (A-specific), EC 1.3.1.9
   4-methyl-trans-pent-2-enoyl-ACP + H+ + NADH -> 4-methyl-pentanoyl-ACP + NAD+  (cytosol)
   Genes: Bacteroides_clarus_ERR2221196.RAST.CDS.3260
   MetaNetX MNXR27719

45. 4-methyl-trans-hex-2-enoyl-ACPNAD+ oxidoreductase (A-specific), EC 1.3.1.9
   4-methyl-trans-hex-2-enoyl-ACP + H+ + NADH -> 4-methyl-hexanoyl-ACP + NAD+  (cytosol)
   Genes: Bacteroides_clarus_ERR2221196.RAST.CDS.3260
   MetaNetX MNXR27707

46. 5-methyl-trans-hex-2-enoyl-ACPNAD+ oxidoreductase (A-specific), EC 1.3.1.9
   5-methyl-trans-hex-2-enoyl-ACP + H+ + NADH -> 5-methyl-hexanoyl-ACP + NAD+  (cytosol)
   Genes: Bacteroides_clarus_ERR2221196.RAST.CDS.3260
   MetaNetX MNXR27713

47. 6-methyl-trans-hept-2-enoyl-ACPNAD+ oxidoreductase (A-specific), EC 1.3.1.9
   6-methyl-trans-hept-2-enoyl-ACP + H+ + NADH -> 6-methyl-heptanoyl-ACP + NAD+  (cytosol)
   Genes: Bacteroides_clarus_ERR2221196.RAST.CDS.3260
   MetaNetX MNXR27720

48. 8-methyl-trans-dec-2-enoyl-ACPNAD+ oxidoreductase (A-specific), EC 1.3.1.9
   8-methyl-trans-dec-2-enoyl-ACP + H+ + NADH -> 8-methyl-decanoyl-ACP + NAD+  (cytosol)
   Genes: Bacteroides_clarus_ERR2221196.RAST.CDS.3260
   MetaNetX MNXR27709

49. 8-methyl-trans-non-2-enoyl-ACPNAD+ oxidoreductase (A-specific), EC 1.3.1.9
   8-methyl-trans-non-2-enoyl-ACP + H+ + NADH -> 8-methyl-nonanoyl-ACP + NAD+  (cytosol)
   Genes: Bacteroides_clarus_ERR2221196.RAST.CDS.3260
   MetaNetX MNXR27721

50. Fatty-Acid- Coenzyme A Ligase (Tetradecanoate), EC 6.2.1.3
   ATP + CoA + tetradecanoate (n-C14:0) -> AMP + Diphosphate + Tetradecanoyl-CoA (n-C14:0CoA)  (cytosol)
   Genes: Bacteroides_clarus_ERR2221196.RAST.CDS.2363 or Bacteroides_clarus_ERR2221196.RAST.CDS.2175 or Bacteroides_clarus_ERR2221196.RAST.CDS.586 or Bacteroides_clarus_ERR2221196.RAST.CDS.3238 or Bacteroides_clarus_ERR2221196.RAST.CDS.406

51. acyl-CoA dehydrogenase (tetradecanoyl-CoA), EC 1.3.3.6, 1.3.8.7, 1.3.8.8
   FAD + Tetradecanoyl-CoA (n-C14:0CoA) <-> FADH2 + trans-Tetradec-2-enoyl-CoA  (cytosol)
   Genes: Bacteroides_clarus_ERR2221196.RAST.CDS.916

52. C160 Fatty Acid Activation, EC 6.2.1.3
   ATP + CoA + Hexadecanoate (n-C16:0) -> AMP + Palmitoyl-CoA (n-C16:0CoA) + Diphosphate  (cytosol)
   Genes: Bacteroides_clarus_ERR2221196.RAST.CDS.406 or Bacteroides_clarus_ERR2221196.RAST.CDS.3238 or Bacteroides_clarus_ERR2221196.RAST.CDS.586 or Bacteroides_clarus_ERR2221196.RAST.CDS.2175 or Bacteroides_clarus_ERR2221196.RAST.CDS.2363

53. acyl-CoA dehydrogenase (hexadecanoyl-CoA), EC 1.3.3.6, 1.3.8.7, 1.3.8.8
   FAD + Palmitoyl-CoA (n-C16:0CoA) <-> FADH2 + trans-Hexadec-2-enoyl-CoA  (cytosol)
   Genes: Bacteroides_clarus_ERR2221196.RAST.CDS.916

54. Fatty-Acid- Coenzyme A Ligase (Hexadecenoate)
   ATP + CoA + Hexadecenoate (n-C16:1) <-> AMP + Hexadecenoyl-CoA (n-C16:1CoA) + Diphosphate  (cytosol)
   Genes: Bacteroides_clarus_ERR2221196.RAST.CDS.2175 or Bacteroides_clarus_ERR2221196.RAST.CDS.2363 or Bacteroides_clarus_ERR2221196.RAST.CDS.586 or Bacteroides_clarus_ERR2221196.RAST.CDS.406 or Bacteroides_clarus_ERR2221196.RAST.CDS.3238
   MetaNetX MNXR99156

55. C180 Fatty Acid Activation, EC 6.2.1.3
   ATP + CoA + octadecanoate (n-C18:0) -> AMP + Diphosphate + Stearoyl-CoA (n-C18:0CoA)  (cytosol)
   Genes: Bacteroides_clarus_ERR2221196.RAST.CDS.3238 or Bacteroides_clarus_ERR2221196.RAST.CDS.406 or Bacteroides_clarus_ERR2221196.RAST.CDS.2363 or Bacteroides_clarus_ERR2221196.RAST.CDS.2175 or Bacteroides_clarus_ERR2221196.RAST.CDS.586

56. C181 Fatty Acid Activation, EC 6.2.1.3
   ATP + CoA + octadecenoate (n-C18:1) -> AMP + Octadecenoyl-CoA (n-C18:1CoA) + Diphosphate  (cytosol)
   Genes: Bacteroides_clarus_ERR2221196.RAST.CDS.586 or Bacteroides_clarus_ERR2221196.RAST.CDS.2363 or Bacteroides_clarus_ERR2221196.RAST.CDS.2175 or Bacteroides_clarus_ERR2221196.RAST.CDS.3238 or Bacteroides_clarus_ERR2221196.RAST.CDS.406

57. fatty-acid--CoA ligase (ANTEISO15), EC 6.2.1.3
   ATP + CoA + Fatty acid (Anteiso-C15:0) <-> fa4coa,Anteiso-C15:0 CoA Anteisopentadecanoyl-CoA + AMP + Diphosphate  (cytosol)
   Genes: Bacteroides_clarus_ERR2221196.RAST.CDS.406 or Bacteroides_clarus_ERR2221196.RAST.CDS.3238 or Bacteroides_clarus_ERR2221196.RAST.CDS.2175 or Bacteroides_clarus_ERR2221196.RAST.CDS.2363 or Bacteroides_clarus_ERR2221196.RAST.CDS.586
   MetaNetX MNXR27602

58. fatty-acid--CoA ligase (ANTEISO17), EC 6.2.1.3
   ATP + CoA + Fatty acid (Anteiso-C17:0) <-> fa12coa,Anteiso-C17:0 CoA Anteisoheptadecanoyl-CoA + AMP + Diphosphate  (cytosol)
   Genes: Bacteroides_clarus_ERR2221196.RAST.CDS.586 or Bacteroides_clarus_ERR2221196.RAST.CDS.2175 or Bacteroides_clarus_ERR2221196.RAST.CDS.2363 or Bacteroides_clarus_ERR2221196.RAST.CDS.406 or Bacteroides_clarus_ERR2221196.RAST.CDS.3238
   MetaNetX MNXR27605

59. fatty-acid--CoA ligase (ISO14), EC 6.2.1.3
   ATP + CoA + Fatty acid (Iso-C14:0) <-> AMP + fa1coa,Iso-C14:0 CoA Isotetradecanoyl-CoA + Diphosphate  (cytosol)
   Genes: Bacteroides_clarus_ERR2221196.RAST.CDS.3238 or Bacteroides_clarus_ERR2221196.RAST.CDS.406 or Bacteroides_clarus_ERR2221196.RAST.CDS.2363 or Bacteroides_clarus_ERR2221196.RAST.CDS.2175 or Bacteroides_clarus_ERR2221196.RAST.CDS.586
   MetaNetX MNXR27601

60. fatty-acid--CoA ligase (ISO15), EC 6.2.1.3
   ATP + CoA + Fatty acid (Iso-C15:0) <-> AMP + fa3coa,Iso-C15:0 CoA Isopentadecanoyl-CoA + Diphosphate  (cytosol)
   Genes: Bacteroides_clarus_ERR2221196.RAST.CDS.3238 or Bacteroides_clarus_ERR2221196.RAST.CDS.406 or Bacteroides_clarus_ERR2221196.RAST.CDS.2363 or Bacteroides_clarus_ERR2221196.RAST.CDS.2175 or Bacteroides_clarus_ERR2221196.RAST.CDS.586
   MetaNetX MNXR27603

61. fatty-acid--CoA ligase (ISO16), EC 6.2.1.3
   ATP + CoA + Fatty acid (iso-C16:0) <-> AMP + fa6coa,Iso-C16:0 CoA Isohexadecanoyl-CoA + Diphosphate  (cytosol)
   Genes: Bacteroides_clarus_ERR2221196.RAST.CDS.586 or Bacteroides_clarus_ERR2221196.RAST.CDS.2363 or Bacteroides_clarus_ERR2221196.RAST.CDS.2175 or Bacteroides_clarus_ERR2221196.RAST.CDS.3238 or Bacteroides_clarus_ERR2221196.RAST.CDS.406
   MetaNetX MNXR27604

62. fatty-acid--CoA ligase (ISO17), EC 6.2.1.3
   ATP + CoA + Fatty acid (Iso-C17:0) <-> AMP + fa11coa, Iso-C17:0 CoA Isoheptadecanoyl-CoA + Diphosphate  (cytosol)
   Genes: Bacteroides_clarus_ERR2221196.RAST.CDS.3238 or Bacteroides_clarus_ERR2221196.RAST.CDS.406 or Bacteroides_clarus_ERR2221196.RAST.CDS.586 or Bacteroides_clarus_ERR2221196.RAST.CDS.2363 or Bacteroides_clarus_ERR2221196.RAST.CDS.2175
   MetaNetX MNXR27606

63. beta-ketoacyl-ACP synthase, EC 2.3.1.41
   Acetyl-ACP + H+ + Malonyl-[acyl-carrier protein] -> acyl carrier protein + Acetoacetyl-ACP + CO2  (cytosol)
   Genes: Bacteroides_clarus_ERR2221196.RAST.CDS.651
   MetaNetX MNXR83172

64. 3-oxoacyl-[acyl-carrier-protein] reductase (n-C4:0), EC 1.1.1.100
   Acetoacetyl-ACP + H+ + NADPH <-> (3R)-3-Hydroxyacyl-[acyl-carrier protein] + NADP+  (cytosol)
   Genes: Bacteroides_clarus_ERR2221196.RAST.CDS.392
   MetaNetX MNXR74285

65. 3-hydroxyacyl-[acyl-carrier-protein] dehydratase (n-C4:0), EC 4.2.1.59
   (3R)-3-Hydroxyacyl-[acyl-carrier protein] -> But-2-enoyl-[acyl-carrier protein] + H2O  (cytosol)
   Genes: Bacteroides_clarus_ERR2221196.RAST.CDS.2961
   MetaNetX MNXR71008

66. enoyl-[acyl-carrier-protein] reductase (NADH) (n-C4:0), EC 1.3.1.9
   But-2-enoyl-[acyl-carrier protein] + H+ + NADH -> Butyryl-ACP (n-C4:0ACP) + NAD+  (cytosol)
   Genes: Bacteroides_clarus_ERR2221196.RAST.CDS.3260

67. 3-oxoacyl-[acyl-carrier-protein] synthase (n-C6:0), EC 2.3.1.41
   Butyryl-ACP (n-C4:0ACP) + H+ + Malonyl-[acyl-carrier protein] -> 3-Oxohexanoyl-[acyl-carrier protein] + acyl carrier protein + CO2  (cytosol)
   Genes: Bacteroides_clarus_ERR2221196.RAST.CDS.651
   MetaNetX MNXR81385

68. 3-oxoacyl-[acyl-carrier-protein] reductase (n-C6:0), EC 1.1.1.100
   3-Oxohexanoyl-[acyl-carrier protein] + H+ + NADPH <-> (R)-3-Hydroxyhexanoyl-[acyl-carrier protein] + NADP+  (cytosol)
   Genes: Bacteroides_clarus_ERR2221196.RAST.CDS.392
   MetaNetX MNXR68190

69. 3-hydroxyacyl-[acyl-carrier-protein] dehydratase (n-C6:0), EC 4.2.1.59
   (R)-3-Hydroxyhexanoyl-[acyl-carrier protein] -> H2O + trans-Hex-2-enoyl-[acyl-carrier protein]  (cytosol)
   Genes: Bacteroides_clarus_ERR2221196.RAST.CDS.2961
   MetaNetX MNXR68177

70. enoyl-[acyl-carrier-protein] reductase (NADH) (n-C6:0), EC 1.3.1.9
   H+ + NADH + trans-Hex-2-enoyl-[acyl-carrier protein] -> Hexanoyl-ACP (n-C6:0ACP) + NAD+  (cytosol)
   Genes: Bacteroides_clarus_ERR2221196.RAST.CDS.3260
   MetaNetX MNXR68780

71. 3-oxoacyl-[acyl-carrier-protein] synthase (n-C8:0), EC 2.3.1.41
   H+ + Hexanoyl-ACP (n-C6:0ACP) + Malonyl-[acyl-carrier protein] -> 3-Oxooctanoyl-[acyl-carrier protein] + acyl carrier protein + CO2  (cytosol)
   Genes: Bacteroides_clarus_ERR2221196.RAST.CDS.651
   MetaNetX MNXR81386

72. 3-oxoacyl-[acyl-carrier-protein] reductase (n-C8:0), EC 1.1.1.100
   3-Oxooctanoyl-[acyl-carrier protein] + H+ + NADPH <-> (R)-3-Hydroxyoctanoyl-[acyl-carrier protein] + NADP+  (cytosol)
   Genes: Bacteroides_clarus_ERR2221196.RAST.CDS.392
   MetaNetX MNXR68191

73. 3-hydroxyacyl-[acyl-carrier-protein] dehydratase (n-C8:0), EC 4.2.1.59
   (R)-3-Hydroxyoctanoyl-[acyl-carrier protein] -> H2O + trans-Oct-2-enoyl-[acyl-carrier protein]  (cytosol)
   Genes: Bacteroides_clarus_ERR2221196.RAST.CDS.2961
   MetaNetX MNXR68178

74. enoyl-[acyl-carrier-protein] reductase (NADH) (n-C8:0), EC 1.3.1.9
   H+ + NADH + trans-Oct-2-enoyl-[acyl-carrier protein] -> NAD+ + Octanoyl-ACP (n-C8:0ACP)  (cytosol)
   Genes: Bacteroides_clarus_ERR2221196.RAST.CDS.3260
   MetaNetX MNXR68782

75. 3-oxoacyl-[acyl-carrier-protein] synthase (n-C10:0), EC 2.3.1.41
   H+ + Malonyl-[acyl-carrier protein] + Octanoyl-ACP (n-C8:0ACP) -> 3-Oxodecanoyl-[acyl-carrier protein] + acyl carrier protein + CO2  (cytosol)
   Genes: Bacteroides_clarus_ERR2221196.RAST.CDS.651
   MetaNetX MNXR81380

76. 3-oxoacyl-[acyl-carrier-protein] reductase (n-C10:0), EC 1.1.1.100
   3-Oxodecanoyl-[acyl-carrier protein] + H+ + NADPH <-> (R)-3-Hydroxydecanoyl-[acyl-carrier protein] + NADP+  (cytosol)
   Genes: Bacteroides_clarus_ERR2221196.RAST.CDS.392
   MetaNetX MNXR68183